# Naphthalene degradation - Orrella daihaiensis
KEGG pathway odh00626
Organism: Orrella daihaiensis (Prokaryotes > Bacteria > Betaproteobacteria > Orrella)
Genes are placed on KEGG's reference pathway by orthology. The organism may not use every step.
Only part of this genome's gene assignments is listed here.
Class: Metabolism > Xenobiotics biodegradation and metabolism

## Reactions
- 1-Hydroxymethylnaphthalene => 1-Naphthaldehyde. 1-Hydroxymethylnaphthalene + NAD+ <=> 1-Naphthaldehyde + NADH + H+ (R06917, EC 1.1.1.1). Catalysed by alcohol dehydrogenase, propanol-preferring: DHf2319_08845.
- (2-Naphthyl)methanol => 2-Naphthaldehyde. (2-Naphthyl)methanol + NAD+ <=> 2-Naphthaldehyde + NADH + H+ (R06927, EC 1.1.1.1). Catalysed by alcohol dehydrogenase, propanol-preferring: DHf2319_08845.
